Organism: Rhodophyticola porphyridii. Proteins placed by automatic annotation (unreviewed entries).

Member: anhydro-N-acetylmuramic acid kinase (EC 2.7.1.170). Genes: anmK (D9R08_14280, A0A3L9YEU9)
  1,6-anhydro-N-acetyl-beta-muramate + ATP + H2O = N-acetyl-D-muramate 6-phosphate + ADP + H(+) [RHEA:24952]
Member: N-acetylmuramic acid 6-phosphate etherase (EC 4.2.1.126). Genes: murQ (D9R08_14310, A0A3L9Y5S6)
  N-acetyl-D-muramate 6-phosphate + H2O = N-acetyl-D-glucosamine 6-phosphate + (R)-lactate [RHEA:26410]

Pathway: peptidoglycan recycling (cell wall biogenesis) in Rhodophyticola porphyridii.
